Primary bile acid biosynthesis in unclassified Blautia (metagenomic species pangenome msp_0272)
Subsystem of Gut microbiome atlas model msp_0272, a genome-scale metabolic model of unclassified Blautia (metagenomic species pangenome msp_0272). It holds 4 reactions.
The model file names no subsystems; reactions are grouped by the subsystem or pathway that their identifiers have in BiGG, VMH, KEGG or MetaCyc, so a group may be only a fragment of its pathway.

- H2O + Taurocholate ⇌ Taurine + Cholate in the cytosol. Taurocholate amidohydrolase (EC 3.5.1.24), no gene assigned.
- H2O + Taurochenodeoxycholate ⇌ Taurine + Chenodiol in the cytosol. chenodeoxycholoyltaurine amidohydrolase (EC 3.5.1.24, 3.5.1.74), no gene assigned.
- H2O + Glycochenodeoxycholate ⇌ Glycine + Chenodiol in the cytosol. Glycochenodeoxycholate amidohydrolase (EC 3.5.1.24), no gene assigned.
- H2O + Glycocholate ⇌ Glycine + Cholate in the cytosol. Glycocholate amidohydrolase (EC 3.5.1.24), no gene assigned.